AGORA2 Exiguobacterium marinum ERR2221224: Phenylalanine metabolism
Organism: Exiguobacterium marinum ERR2221224
8 reactions and 8 genes.

reaction | equation | compartment | EC | gene rule | PMID
DDPA: 3-deoxy-D-arabino-heptulosonate 7-phosphate synthetase | D-Erythrose 4-phosphate + H2O + Phosphoenolpyruvate => 2-Dehydro-3-deoxy-D-arabino-heptonate 7-phosphate + phosphate | cytosol | 4.1.2.15 | unknown gene and ERR2221224.contigs.RAST.CDS.2942 and unknown gene | -
DHQS: 3-dehydroquinate synthase | 2-Dehydro-3-deoxy-D-arabino-heptonate 7-phosphate => 3-Dehydroquinate + phosphate | cytosol | 4.2.3.4 | ERR2221224.contigs.RAST.CDS.1922 | -
DHQTi: 3-dehydroquinate dehydratase, irreversible | 3-Dehydroquinate => 3-Dehydroshikimate + H2O | cytosol | 4.2.1.10 | ERR2221224.contigs.RAST.CDS.2498 | -
SHK3Dr: shikimate dehydrogenase | 3-Dehydroshikimate + H+ + NADPH <=> NADP+ + Shikimate | cytosol | 1.1.1.25 | ERR2221224.contigs.RAST.CDS.2049 | -
SHKK: shikimate kinase | ATP + Shikimate => ADP + H+ + Shikimate 5-phosphate | cytosol | 2.7.1.71 | - | -
PSCVT: 3-phosphoshikimate 1-carboxyvinyltransferase | Phosphoenolpyruvate + Shikimate 5-phosphate <=> 5-O-(1-Carboxyvinyl)-3-phosphoshikimate + phosphate | cytosol | 2.5.1.19 | ERR2221224.contigs.RAST.CDS.1921 | -
CHORS: chorismate synthase | 5-O-(1-Carboxyvinyl)-3-phosphoshikimate => chorismate + phosphate | cytosol | 4.2.3.5 | ERR2221224.contigs.RAST.CDS.1923 | -
PHETA1: Phenylalanine Transaminase | 2-Oxoglutarate + L-phenylalanine <=> L-glutamate + keto-phenylpyruvate | cytosol | 2.6.1.1, 2.6.1.42, 2.6.1.5, 2.6.1.57, 2.6.1.58, 2.6.1.9 | (ERR2221224.contigs.RAST.CDS.1865 or ERR2221224.contigs.RAST.CDS.1856) and unknown gene | -